Cysteine and methionine metabolism in Candidatus Palibaumannia cicadellinicola
Subsystem of KBase model GCF_001269425.1, a genome-scale metabolic model of Candidatus Palibaumannia cicadellinicola. It holds 5 reactions and 2 genes.
The model file names no subsystems; reactions are grouped by the subsystem or pathway that their identifiers have in BiGG, VMH, KEGG or MetaCyc, so a group may be only a fragment of its pathway.

1. Methylthioadenosine methylthioribohydrolase (rxn01021_c0), EC 3.2.2.16, 3.2.2.9
   H2O + 5-Methylthioadenosine ⇌ Adenine + 5-Methylthio-D-ribose  (cytosol)
   Genes: AB162_RS00895
   KEGG R01401

2. S-Adenosyl-L-homocysteine homocysteinylribohydrolase (rxn00143_c0), EC 3.2.2.9
   H2O + S-Adenosyl-homocysteine ⇌ Adenine + S-Ribosylhomocysteine  (cytosol)
   Genes: AB162_RS00895
   KEGG R00194

3. L-Cysteine hydrogen-sulfide-lyase (deaminating; pyruvate-forming) (rxn00566_c0), EC 4.1.99.1, 4.4.1.1, 4.4.1.28
   NH3 + Pyruvate + H+ + H2S → H2O + L-Cysteine  (cytosol)
   KEGG R00782

4. 5-Methyltetrahydrofolate:L-homocysteine S-methyltransferase (rxn00693_c0), EC 2.1.1.13
   Homocysteine + 5-Methyltetrahydrofolate → L-Methionine + Tetrahydrofolate  (cytosol)
   KEGG R00946

5. ATP:L-methionine S-adenosyltransferase (rxn00126_c0), EC 2.5.1.6
   H2O + ATP + L-Methionine → Phosphate + PPi + S-Adenosyl-L-methionine + H+  (cytosol)
   Genes: AB162_RS00065
   KEGG R00177

Genes: AB162_RS00895, AB162_RS00065